Pathway: Biosynthesis of unsaturated fatty acids - Ectopseudomonas chengduensis
KEGG pathway pche01040
Organism: Ectopseudomonas chengduensis (Prokaryotes > Bacteria > other Gammaproteobacteria > Ectopseudomonas)
Genes are placed on KEGG's reference pathway by orthology. The organism may not use every step.
Class: Metabolism > Lipid metabolism

[Reactions]
* Palmitoyl-CoA => Hexadecanoic acid. Palmitoyl-CoA + H2O <=> CoA + Hexadecanoic acid (R01274, EC 3.1.2.2, 3.1.2.20, 3.1.2.-). Catalysed by acyl-CoA thioesterase I: QYM18_20750; acyl-CoA thioesterase II: tesB (QYM18_03215); acyl-CoA thioesterase: QYM18_08020.
* Stearoyl-CoA => Oleoyl-CoA. Stearoyl-CoA + 2 Ferrocytochrome b5 + Oxygen + 2 H+ <=> Oleoyl-CoA + 2 Ferricytochrome b5 + 2 H2O (R02222, EC 1.14.19.1). Catalysed by stearoyl-CoA desaturase (Delta-9 desaturase): QYM18_06165.
* Links Stearoyl-CoA and Oleoyl-CoA. Stearoyl-CoA + NADPH + H+ + Oxygen <=> Oleoyl-CoA + NADP+ + 2 H2O (R12048, EC 1.14.19.-). Catalysed by NADPH-dependent stearoyl-CoA 9-desaturase: QYM18_11050; stearoyl-CoA 9-desaturase NADPH oxidoreductase: QYM18_11045.
* Palmitoyl-CoA => Palmitoleoyl-CoA. Palmitoyl-CoA + 2 Ferrocytochrome b5 + Oxygen + 2 H+ <=> Palmitoleoyl-CoA + 2 Ferricytochrome b5 + 2 H2O (R12173, EC 1.14.19.1). Catalysed by stearoyl-CoA desaturase (Delta-9 desaturase): QYM18_06165.
